AT2G16250
Organism: Arabidopsis thaliana

Ligands in cell-cell communication lists:
1. AT1G24140: listed by PlantPhoneDB; from orthologs
2. AT1G59970: listed by PlantPhoneDB; from orthologs
3. MMP: listed by PlantPhoneDB; from orthologs